Phenylalanine, tyrosine and tryptophan biosynthesis - Xanthomonas cannabis DAR41331
KEGG pathway xcd00400
Organism: Xanthomonas cannabis DAR41331
The steps and any description are KEGG's general ones. This genome's genes are matched to them by orthology.
Only part of this genome's gene assignments is listed here.
Class: Metabolism > Amino acid metabolism

## Reactions
2-Dehydro-3-deoxy-D-arabino-heptonate 7-phosphate => 3-Dehydroquinate. 2-Dehydro-3-deoxy-D-arabino-heptonate 7-phosphate <=> 3-Dehydroquinate + Orthophosphate (R03083, EC 4.2.3.4). Catalysed by 3-dehydroquinate synthase: aroB (RZV17_14395).
3-Dehydroquinate <=> 3-Dehydroshikimate. 3-Dehydroquinate <=> 3-Dehydroshikimate + H2O (R03084, EC 4.2.1.10). Catalysed by 3-dehydroquinate dehydratase II: aroQ (RZV17_02675).
Chorismate => Anthranilate. Chorismate + Ammonia <=> Anthranilate + Pyruvate + H2O (R00985, EC 4.1.3.27). Catalysed by anthranilate synthase component I: trpE (RZV17_02420); anthranilate synthase component II: RZV17_02435.
Chorismate => Anthranilate. Chorismate + L-Glutamine <=> Anthranilate + Pyruvate + L-Glutamate (R00986, EC 4.1.3.27). Catalysed by anthranilate synthase component I: trpE; anthranilate synthase component II: RZV17_02435.
